Organism: Rattus norvegicus (translated from human by orthology)

Regulation collected from pathway and interaction resources:
- Phosphorylation at Thr221 by Stk11 [BEL-Large-Corpus, PhosphoSite, SIGNOR; PMID 14976552]
- Phosphorylation at Thr469 by Prkaca [PhosphoSite]
- Phosphorylation at Ser551 by Prkaca [PhosphoSite]
- Phosphorylation at Ser674 by Prkaca [PhosphoSite]

Target: NP+001258145
Identifier: NP_001258145